Prupe.1G369400 targets (part 1 of 3)
Prunus persica, PlantRegMap

Method: promoter scan with the factor's binding motif, no further support

Genes with the motif in their promoter (4979):
Prupe.3G237400, Prupe.2G184000, Prupe.2G119000, Prupe.8G020800, Prupe.8G174200, Prupe.5G120500, Prupe.4G263200, Prupe.5G097200, Prupe.1G358800, Prupe.3G238800, Prupe.8G052200, Prupe.2G312900, Prupe.5G027700, Prupe.4G206100, Prupe.4G006100, Prupe.6G012800, Prupe.3G311200, Prupe.2G125100, Prupe.1G302000, Prupe.1G457800, Prupe.4G069300, Prupe.1G191500, Prupe.2G262000, Prupe.1G219200, Prupe.1G541600,
Prupe.1G458300, Prupe.1G185600, Prupe.3G025900, Prupe.4G214300, Prupe.3G029800, Prupe.7G254500, Prupe.8G139200, Prupe.8G081100, Prupe.8G159200, Prupe.8G201500, Prupe.3G314900, Prupe.6G336000, Prupe.8G230200, Prupe.7G150000, Prupe.8G215200, Prupe.2G095400, Prupe.1G176700, Prupe.2G050200, Prupe.6G347500, Prupe.4G032600, Prupe.1G494500, Prupe.4G124800, Prupe.1G472800, Prupe.8G064400, Prupe.8G266600,
Prupe.2G325200, Prupe.5G099300, Prupe.4G100000, Prupe.7G268400, Prupe.6G014200, Prupe.1G142200, Prupe.1G422900, Prupe.4G085300, Prupe.1G348700, Prupe.6G112300, Prupe.5G244800, Prupe.1G212600, Prupe.8G094400, Prupe.5G162300, Prupe.1G437800, Prupe.1G063700, Prupe.1G449900, Prupe.1G153800, Prupe.6G201800, Prupe.8G005100, Prupe.1G420500, Prupe.7G004100, Prupe.6G203800, Prupe.2G178800, Prupe.5G115500,
Prupe.1G426700, Prupe.1G568600, Prupe.1G371200, Prupe.8G141000, Prupe.1G537200, Prupe.1G128600, Prupe.7G228200, Prupe.8G013400, Prupe.8G032500, Prupe.3G268300, Prupe.1G093700, Prupe.7G016700, Prupe.1G575900, Prupe.4G237000, Prupe.1G043500, Prupe.2G217200, Prupe.6G305500, Prupe.1G008900, Prupe.8G192900, Prupe.8G061800, Prupe.3G267600, Prupe.2G033700, Prupe.7G049000, Prupe.4G249800, Prupe.3G082900,
Prupe.3G067500, Prupe.5G023500, Prupe.8G152900, Prupe.1G101500, Prupe.1G345900, Prupe.2G123100, Prupe.2G006700, Prupe.6G077200, Prupe.1G403500, Prupe.6G107300, Prupe.4G229100, Prupe.1G217200, Prupe.2G119300, Prupe.7G250900, Prupe.2G184400, Prupe.6G004300, Prupe.8G271200, Prupe.4G242200, Prupe.3G225100, Prupe.8G092500, Prupe.5G128600, Prupe.7G090800, Prupe.5G012500, Prupe.6G019600, Prupe.2G289800,
Prupe.6G233700, Prupe.3G282800, Prupe.4G078600, Prupe.1G510500, Prupe.6G256800, Prupe.1G289900, Prupe.4G177500, Prupe.4G152600, Prupe.1G053300, Prupe.1G403300, Prupe.5G218500, Prupe.1G410100, Prupe.8G127800, Prupe.1G332800, Prupe.6G093800, Prupe.4G288700, Prupe.6G113500, Prupe.1G483000, Prupe.2G320900, Prupe.6G144700, Prupe.1G385200, Prupe.8G120100, Prupe.2G281400, Prupe.6G266100, Prupe.6G109600,
Prupe.3G248300, Prupe.2G269600, Prupe.2G157400, Prupe.6G077100, Prupe.1G232300, Prupe.4G245800, Prupe.5G142500, Prupe.1G097100, Prupe.3G017900, Prupe.1G352400, Prupe.6G166800, Prupe.2G302000, Prupe.2G052000, Prupe.5G141200, Prupe.8G043900, Prupe.7G182000, Prupe.5G038300, Prupe.1G444300, Prupe.4G154100, Prupe.1G135100, Prupe.5G005500, Prupe.3G213600, Prupe.1G436900, Prupe.4G152200, Prupe.7G077000,
Prupe.1G579500, Prupe.3G068000, Prupe.4G004700, Prupe.6G123200, Prupe.4G225600, Prupe.2G322700, Prupe.8G178000, Prupe.6G074500, Prupe.8G065500, Prupe.7G001700, Prupe.1G561200, Prupe.8G085300, Prupe.4G074800, Prupe.4G040900, Prupe.2G034000, Prupe.1G276700, Prupe.1G446700, Prupe.1G563700, Prupe.6G221700, Prupe.2G278100, Prupe.7G159000, Prupe.1G241500, Prupe.6G347300, Prupe.8G165900, Prupe.1G134500,
Prupe.2G188900, Prupe.7G022200, Prupe.1G334200, Prupe.6G272200, Prupe.2G220100, Prupe.1G319500, Prupe.1G133400, Prupe.5G195800, Prupe.7G078100, Prupe.7G044900, Prupe.2G147100, Prupe.4G218200, Prupe.7G193100, Prupe.8G037300, Prupe.7G190500, Prupe.1G490300, Prupe.5G150700, Prupe.6G206800, Prupe.8G204400, Prupe.3G091800, Prupe.5G028500, Prupe.5G010200, Prupe.3G034100, Prupe.6G194500, Prupe.7G106800,
Prupe.7G146000, Prupe.5G152800, Prupe.6G255900, Prupe.2G097900, Prupe.3G136000, Prupe.2G265600, Prupe.7G194300, Prupe.1G231700, Prupe.3G035000, Prupe.2G214800, Prupe.8G248400, Prupe.1G089800, Prupe.4G260000, Prupe.1G391600, Prupe.4G037600, Prupe.5G052600, Prupe.8G051600, Prupe.7G261400, Prupe.2G160500, Prupe.2G250900, Prupe.1G003100, Prupe.6G283400, Prupe.2G236200, Prupe.1G242700, Prupe.1G515800,
Prupe.4G273200, Prupe.2G176800, Prupe.1G347000, Prupe.6G069100, Prupe.7G126900, Prupe.1G147700, Prupe.5G177100, Prupe.6G325100, Prupe.7G044700, Prupe.6G362600, Prupe.5G090600, Prupe.2G316400, Prupe.4G093700, Prupe.3G008400, Prupe.8G248300, Prupe.3G029700, Prupe.1G197200, Prupe.4G119700, Prupe.I005500, Prupe.6G312900, Prupe.5G173500, Prupe.7G048700, Prupe.3G188400, Prupe.1G396600, Prupe.8G271300,
Prupe.2G161700, Prupe.3G016600, Prupe.2G211700, Prupe.4G206400, Prupe.6G074000, Prupe.1G364200, Prupe.6G332900, Prupe.6G169000, Prupe.2G289600, Prupe.6G156200, Prupe.6G189600, Prupe.7G185500, Prupe.8G159000, Prupe.8G223500, Prupe.5G031300, Prupe.8G237700, Prupe.6G070000, Prupe.6G003300, Prupe.6G033700, Prupe.3G100200, Prupe.5G026100, Prupe.3G155800, Prupe.3G172900, Prupe.1G247800, Prupe.6G031800,
Prupe.1G532100, Prupe.2G243500, Prupe.6G350100, Prupe.2G284200, Prupe.5G135100, Prupe.6G098900, Prupe.1G253100, Prupe.3G217500, Prupe.7G268900, Prupe.7G168700, Prupe.8G136200, Prupe.2G060100, Prupe.4G076900, Prupe.3G209800, Prupe.1G027500, Prupe.6G183800, Prupe.7G066000, Prupe.5G048100, Prupe.5G151000, Prupe.1G254100, Prupe.8G031700, Prupe.6G022400, Prupe.8G202500, Prupe.2G327300, Prupe.7G001200,
Prupe.4G262000, Prupe.2G311700, Prupe.3G249300, Prupe.2G163800, Prupe.8G203500, Prupe.1G024000, Prupe.4G037900, Prupe.2G110200, Prupe.1G368900, Prupe.8G084100, Prupe.6G361600, Prupe.4G189200, Prupe.3G060200, Prupe.1G013200, Prupe.6G261800, Prupe.7G250700, Prupe.5G068100, Prupe.1G547600, Prupe.4G041800, Prupe.2G189700, Prupe.2G255100, Prupe.2G029000, Prupe.8G035500, Prupe.3G081100, Prupe.5G185900,
Prupe.5G242600, Prupe.7G053400, Prupe.8G030900, Prupe.8G014300, Prupe.2G287000, Prupe.8G220700, Prupe.3G018000, Prupe.2G134700, Prupe.6G306800, Prupe.5G015100, Prupe.5G212300, Prupe.6G334400, Prupe.1G419400, Prupe.2G315500, Prupe.8G063500, Prupe.1G587200, Prupe.3G178800, Prupe.1G051500, Prupe.6G339900, Prupe.8G181200, Prupe.4G166600, Prupe.6G255300, Prupe.4G020700, Prupe.8G204600, Prupe.1G197900,
Prupe.3G140900, Prupe.1G331300, Prupe.3G211000, Prupe.5G091600, Prupe.3G285800, Prupe.7G100600, Prupe.2G218600, Prupe.2G271700, Prupe.6G181900, Prupe.1G218900, Prupe.8G109100, Prupe.1G371800, Prupe.5G067300, Prupe.2G191400, Prupe.5G212400, Prupe.1G489500, Prupe.1G419200, Prupe.6G258600, Prupe.2G021600, Prupe.2G261000, Prupe.1G496800, Prupe.1G463900, Prupe.2G223300, Prupe.7G095600, Prupe.1G550200,
Prupe.6G064900, Prupe.4G049000, Prupe.1G348800, Prupe.5G006500, Prupe.6G328300, Prupe.4G045700, Prupe.8G207700, Prupe.7G235900, Prupe.1G453600, Prupe.5G217500, Prupe.4G009800, Prupe.8G066100, Prupe.5G107000, Prupe.1G002900, Prupe.3G030600, Prupe.3G096300, Prupe.7G131500, Prupe.7G157100, Prupe.1G520300, Prupe.2G272300, Prupe.6G110600, Prupe.2G120100, Prupe.6G139600, Prupe.8G113600, Prupe.8G218900,
Prupe.2G031600, Prupe.7G215400, Prupe.4G155700, Prupe.7G135200, Prupe.4G285300, Prupe.5G033400, Prupe.2G004400, Prupe.6G155700, Prupe.1G218300, Prupe.1G307000, Prupe.8G172500, Prupe.6G259000, Prupe.2G300300, Prupe.6G034500, Prupe.3G077200, Prupe.6G041400, Prupe.4G026500, Prupe.3G142400, Prupe.1G215000, Prupe.1G091500, Prupe.1G291300, Prupe.8G208700, Prupe.5G208900, Prupe.6G165200, Prupe.5G000100,
Prupe.2G227900, Prupe.8G129400, Prupe.5G140500, Prupe.6G131600, Prupe.7G218300, Prupe.6G121700, Prupe.4G123100, Prupe.6G193500, Prupe.6G311700, Prupe.1G190000, Prupe.7G118900, Prupe.1G047500, Prupe.3G080600, Prupe.2G014900, Prupe.5G125600, Prupe.1G309500, Prupe.1G020700, Prupe.4G232800, Prupe.1G388600, Prupe.8G025000, Prupe.2G160000, Prupe.1G499400, Prupe.3G164200, Prupe.8G238400, Prupe.6G312100,
Prupe.4G265600, Prupe.3G045700, Prupe.3G186800, Prupe.1G565000, Prupe.1G193500, Prupe.5G187200, Prupe.6G244600, Prupe.2G225800, Prupe.8G077800, Prupe.2G115700, Prupe.1G210500, Prupe.6G225000, Prupe.1G307700, Prupe.3G215700, Prupe.1G339700, Prupe.5G191800, Prupe.6G036900, Prupe.6G082100, Prupe.7G008400, Prupe.6G196000, Prupe.2G123200, Prupe.6G266300, Prupe.6G036300, Prupe.1G487600, Prupe.6G140900,
Prupe.1G159200, Prupe.8G082800, Prupe.1G432300, Prupe.3G194400, Prupe.1G512000, Prupe.2G234300, Prupe.3G017800, Prupe.1G372700, Prupe.5G220200, Prupe.2G080000, Prupe.5G212900, Prupe.3G117100, Prupe.8G112200, Prupe.8G123100, Prupe.4G246400, Prupe.7G065500, Prupe.1G542300, Prupe.1G403600, Prupe.7G227500, Prupe.5G103500, Prupe.2G127300, Prupe.7G126200, Prupe.4G248700, Prupe.7G053000, Prupe.3G268800,
Prupe.2G184100, Prupe.5G111600, Prupe.6G196200, Prupe.4G221900, Prupe.8G242300, Prupe.8G090100, Prupe.1G218500, Prupe.6G140800, Prupe.4G090000, Prupe.8G270000, Prupe.8G151000, Prupe.6G363000, Prupe.3G000700, Prupe.1G511300, Prupe.7G088900, Prupe.3G032200, Prupe.7G072900, Prupe.3G056400, Prupe.2G233400, Prupe.8G128900, Prupe.4G136100, Prupe.8G025300, Prupe.3G069100, Prupe.3G209000, Prupe.6G218200,
Prupe.1G397200, Prupe.4G030000, Prupe.5G224700, Prupe.7G117100, Prupe.6G115800, Prupe.1G446300, Prupe.1G114000, Prupe.8G150300, Prupe.4G225300, Prupe.8G248700, Prupe.6G011800, Prupe.4G083500, Prupe.2G315000, Prupe.8G205200, Prupe.2G151700, Prupe.7G248500, Prupe.5G054700, Prupe.8G022600, Prupe.1G218600, Prupe.1G224900, Prupe.4G179500, Prupe.5G023100, Prupe.5G035900, Prupe.8G061700, Prupe.3G148700,
Prupe.1G404000, Prupe.4G183600, Prupe.7G022100, Prupe.3G224500, Prupe.3G166100, Prupe.8G222500, Prupe.1G567800, Prupe.2G018200, Prupe.7G090300, Prupe.3G199600, Prupe.2G323900, Prupe.4G095600, Prupe.1G574900, Prupe.6G177000, Prupe.1G146400, Prupe.7G003100, Prupe.8G122000, Prupe.2G265400, Prupe.7G043200, Prupe.7G211100, Prupe.1G156300, Prupe.1G470300, Prupe.1G487700, Prupe.8G116800, Prupe.5G017300,
Prupe.2G320500, Prupe.8G074300, Prupe.1G460700, Prupe.6G208100, Prupe.1G058600, Prupe.1G343900, Prupe.4G216500, Prupe.3G208300, Prupe.5G182300, Prupe.2G061500, Prupe.3G128800, Prupe.1G100100, Prupe.6G176600, Prupe.3G028600, Prupe.1G498500, Prupe.3G158200, Prupe.7G152200, Prupe.5G152400, Prupe.4G015500, Prupe.8G225400, Prupe.1G364900, Prupe.4G175000, Prupe.1G354800, Prupe.2G321300, Prupe.6G226100,
Prupe.7G228300, Prupe.2G107900, Prupe.1G337800, Prupe.5G021700, Prupe.3G080300, Prupe.1G012600, Prupe.4G221800, Prupe.6G136800, Prupe.1G051800, Prupe.6G254000, Prupe.5G094600, Prupe.1G231900, Prupe.3G107300, Prupe.3G087600, Prupe.1G323100, Prupe.2G266800, Prupe.7G099900, Prupe.5G244300, Prupe.1G052000, Prupe.6G139200, Prupe.3G106600, Prupe.3G082200, Prupe.2G297400, Prupe.5G188100, Prupe.2G194100,
Prupe.3G208900, Prupe.8G064700, Prupe.4G039700, Prupe.5G169900, Prupe.5G235100, Prupe.6G131500, Prupe.4G270200, Prupe.1G390000, Prupe.6G090200, Prupe.8G021800, Prupe.3G257100, Prupe.7G070200, Prupe.8G237100, Prupe.8G262700, Prupe.4G224800, Prupe.6G106000, Prupe.7G128900, Prupe.5G072900, Prupe.8G167900, Prupe.5G005400, Prupe.1G058300, Prupe.3G311000, Prupe.2G281300, Prupe.5G114400, Prupe.3G039100,
Prupe.1G537600, Prupe.6G006000, Prupe.6G004400, Prupe.4G213900, Prupe.2G054300, Prupe.5G132000, Prupe.5G014600, Prupe.8G082200, Prupe.6G241300, Prupe.7G076500, Prupe.7G151600, Prupe.1G380400, Prupe.7G163500, Prupe.6G201400, Prupe.3G022000, Prupe.1G547000, Prupe.2G010800, Prupe.2G242100, Prupe.4G106800, Prupe.1G513900, Prupe.8G043100, Prupe.1G556000, Prupe.7G173900, Prupe.1G473400, Prupe.5G027800,
Prupe.3G088200, Prupe.1G137000, Prupe.3G051000, Prupe.4G123900, Prupe.3G265900, Prupe.1G353500, Prupe.7G151900, Prupe.8G006100, Prupe.4G074900, Prupe.3G154700, Prupe.5G011400, Prupe.1G348100, Prupe.5G095700, Prupe.3G315300, Prupe.6G170300, Prupe.7G086800, Prupe.4G130900, Prupe.3G306200, Prupe.2G021800, Prupe.8G065700, Prupe.3G075100, Prupe.1G293600, Prupe.1G279800, Prupe.4G283900, Prupe.1G148300,
Prupe.1G137500, Prupe.3G176500, Prupe.6G352100, Prupe.6G354900, Prupe.5G023200, Prupe.4G210800, Prupe.3G040400, Prupe.7G067800, Prupe.6G194900, Prupe.3G105800, Prupe.1G365900, Prupe.6G324500, Prupe.1G043300, Prupe.7G202600, Prupe.6G221800, Prupe.2G318100, Prupe.3G041900, Prupe.8G116600, Prupe.4G107800, Prupe.8G076400, Prupe.3G044800, Prupe.8G249900, Prupe.8G270900, Prupe.3G143200, Prupe.6G207500,
Prupe.8G023900, Prupe.7G076000, Prupe.5G007900, Prupe.7G192300, Prupe.2G311600, Prupe.1G172700, Prupe.8G198300, Prupe.5G032600, Prupe.3G313900, Prupe.1G235500, Prupe.2G027000, Prupe.8G127100, Prupe.1G564000, Prupe.3G136500, Prupe.1G173800, Prupe.1G408400, Prupe.6G156500, Prupe.8G219300, Prupe.8G073600, Prupe.1G024100, Prupe.8G227300, Prupe.1G335800, Prupe.1G397000, Prupe.3G064100, Prupe.5G214600,
Prupe.5G007800, Prupe.7G089500, Prupe.8G138200, Prupe.4G077500, Prupe.2G005800, Prupe.6G032100, Prupe.5G001300, Prupe.2G267000, Prupe.1G272300, Prupe.6G297900, Prupe.4G160700, Prupe.2G148600, Prupe.4G076400, Prupe.8G124000, Prupe.1G451700, Prupe.4G163400, Prupe.3G089900, Prupe.1G489300, Prupe.5G063900, Prupe.6G100300, Prupe.3G151200, Prupe.8G073100, Prupe.1G157800, Prupe.7G194200, Prupe.1G500000,
Prupe.6G225900, Prupe.4G032300, Prupe.1G332400, Prupe.7G235500, Prupe.2G023000, Prupe.2G215900, Prupe.8G141900, Prupe.1G004900, Prupe.7G240600, Prupe.8G053000, Prupe.7G006600, Prupe.3G175600, Prupe.2G052700, Prupe.3G100400, Prupe.3G284400, Prupe.5G226400, Prupe.2G111600, Prupe.8G004300, Prupe.7G256100, Prupe.8G001000, Prupe.5G047400, Prupe.6G345700, Prupe.1G505200, Prupe.5G224500, Prupe.2G090600,
Prupe.2G016700, Prupe.7G269500, Prupe.3G113800, Prupe.4G099500, Prupe.4G279600, Prupe.2G238900, Prupe.6G224500, Prupe.4G158100, Prupe.6G018500, Prupe.4G016100, Prupe.1G119600, Prupe.1G088900, Prupe.1G102800, Prupe.6G096800, Prupe.2G243900, Prupe.7G109900, Prupe.8G052000, Prupe.1G400500, Prupe.4G288600, Prupe.1G525500, Prupe.8G211600, Prupe.6G151300, Prupe.3G102600, Prupe.1G189800, Prupe.2G185300,
Prupe.8G240700, Prupe.7G191400, Prupe.2G206700, Prupe.2G113800, Prupe.2G018800, Prupe.1G243000, Prupe.6G145400, Prupe.2G185100, Prupe.2G171400, Prupe.1G468700, Prupe.7G263900, Prupe.6G145600, Prupe.1G276300, Prupe.7G239900, Prupe.3G193200, Prupe.6G286700, Prupe.6G103600, Prupe.2G261900, Prupe.6G169200, Prupe.4G015400, Prupe.8G234800, Prupe.5G224600, Prupe.8G105600, Prupe.1G339600, Prupe.1G550300,
Prupe.6G334900, Prupe.4G136600, Prupe.7G202400, Prupe.7G144300, Prupe.4G237700, Prupe.5G143300, Prupe.1G075900, Prupe.1G493900, Prupe.5G130900, Prupe.6G329700, Prupe.3G165900, Prupe.2G256100, Prupe.7G052700, Prupe.7G174000, Prupe.4G180200, Prupe.3G099800, Prupe.3G091300, Prupe.1G439500, Prupe.2G181900, Prupe.6G119700, Prupe.6G009700, Prupe.8G084000, Prupe.3G038100, Prupe.8G124800, Prupe.1G392200,
Prupe.2G155000, Prupe.2G194800, Prupe.5G227300, Prupe.5G079000, Prupe.1G040700, Prupe.3G132300, Prupe.6G257700, Prupe.7G188200, Prupe.8G243500, Prupe.1G459400, Prupe.6G308500, Prupe.1G548000, Prupe.1G043000, Prupe.6G060200, Prupe.1G408500, Prupe.2G118700, Prupe.6G111900, Prupe.3G161600, Prupe.8G147800, Prupe.1G221700, Prupe.1G578700, Prupe.1G266000, Prupe.1G054600, Prupe.1G137800, Prupe.1G337500,
Prupe.4G101800, Prupe.1G343300, Prupe.5G134100, Prupe.8G063100, Prupe.7G103100, Prupe.7G232400, Prupe.1G476800, Prupe.4G222000, Prupe.1G121900, Prupe.6G316900, Prupe.4G182300, Prupe.4G205500, Prupe.2G297800, Prupe.7G136300, Prupe.2G112200, Prupe.2G028900, Prupe.7G024200, Prupe.1G150700, Prupe.7G030100, Prupe.6G291100, Prupe.8G169800, Prupe.2G078000, Prupe.3G167500, Prupe.3G228100, Prupe.6G116800,
Prupe.1G004700, Prupe.6G318900, Prupe.7G121700, Prupe.4G266900, Prupe.6G107700, Prupe.2G047500, Prupe.2G136400, Prupe.5G197000, Prupe.3G159600, Prupe.2G012300, Prupe.2G149100, Prupe.2G325000, Prupe.2G209000, Prupe.3G285000, Prupe.5G192100, Prupe.4G282700, Prupe.4G112700, Prupe.2G175300, Prupe.5G152300, Prupe.3G060900, Prupe.2G025500, Prupe.1G187900, Prupe.3G242800, Prupe.5G029300, Prupe.2G307900,
Prupe.7G113200, Prupe.5G214800, Prupe.1G111800, Prupe.4G173100, Prupe.8G005900, Prupe.3G153600, Prupe.1G180700, Prupe.6G224300, Prupe.8G213700, Prupe.2G246300, Prupe.3G164400, Prupe.7G018300, Prupe.7G039900, Prupe.4G116600, Prupe.7G021100, Prupe.5G140300, Prupe.1G226800, Prupe.6G151000, Prupe.3G303800, Prupe.8G196300, Prupe.4G164900, Prupe.7G136100, Prupe.1G200800, Prupe.1G110500, Prupe.6G363300,
Prupe.1G078800, Prupe.3G015700, Prupe.1G293900, Prupe.6G181100, Prupe.6G316100, Prupe.3G180700, Prupe.8G164700, Prupe.5G243400, Prupe.2G120800, Prupe.1G205800, Prupe.2G068700, Prupe.8G184600, Prupe.1G133300, Prupe.4G242100, Prupe.8G145400, Prupe.6G028800, Prupe.7G063700, Prupe.2G074300, Prupe.7G238800, Prupe.1G571200, Prupe.3G238400, Prupe.2G203800, Prupe.6G010400, Prupe.1G162000, Prupe.8G234000,
Prupe.8G092200, Prupe.1G019200, Prupe.2G233500, Prupe.8G195800, Prupe.6G034900, Prupe.1G068900, Prupe.6G108000, Prupe.6G083700, Prupe.8G013500, Prupe.4G197300, Prupe.2G151200, Prupe.1G317200, Prupe.1G568000, Prupe.3G186900, Prupe.4G280400, Prupe.3G148600, Prupe.1G566300, Prupe.4G233900, Prupe.8G219100, Prupe.2G142000, Prupe.8G028000, Prupe.2G142300, Prupe.6G073800, Prupe.1G236300, Prupe.6G043700,
Prupe.3G157500, Prupe.6G354100, Prupe.3G183500, Prupe.2G029200, Prupe.1G046200, Prupe.1G183100, Prupe.2G095200, Prupe.4G019600, Prupe.3G182500, Prupe.5G155400, Prupe.5G194200, Prupe.5G002400, Prupe.1G183600, Prupe.6G157900, Prupe.3G301500, Prupe.4G116400, Prupe.2G063100, Prupe.1G137300, Prupe.5G238400, Prupe.1G231000, Prupe.3G050000, Prupe.6G039400, Prupe.4G058000, Prupe.1G534300, Prupe.8G063600,
Prupe.8G158600, Prupe.4G107600, Prupe.6G215000, Prupe.6G230800, Prupe.6G294300, Prupe.2G210200, Prupe.6G316700, Prupe.1G505400, Prupe.3G305200, Prupe.7G104500, Prupe.7G026400, Prupe.6G185300, Prupe.4G254400, Prupe.1G507500, Prupe.1G150900, Prupe.2G090900, Prupe.3G239100, Prupe.3G166700, Prupe.8G239900, Prupe.4G027400, Prupe.2G082800, Prupe.3G156400, Prupe.5G035700, Prupe.8G043000, Prupe.1G119400,
Prupe.2G063900, Prupe.6G139800, Prupe.3G247100, Prupe.6G365600, Prupe.4G181300, Prupe.1G296000, Prupe.4G104000, Prupe.5G189600, Prupe.5G209000, Prupe.4G004300, Prupe.1G110200, Prupe.1G120200, Prupe.2G329000, Prupe.1G236700, Prupe.8G167100, Prupe.3G220500, Prupe.5G031600, Prupe.2G134600, Prupe.7G163700, Prupe.1G426400, Prupe.3G299700, Prupe.8G217200, Prupe.1G032000, Prupe.1G095500, Prupe.7G008100,
Prupe.6G349300, Prupe.6G102100, Prupe.5G209500, Prupe.6G017300, Prupe.6G143400, Prupe.8G153900, Prupe.6G041800, Prupe.2G214300, Prupe.8G140200, Prupe.7G173600, Prupe.2G273000, Prupe.6G233200, Prupe.1G218800, Prupe.1G081000, Prupe.1G328900, Prupe.7G241000, Prupe.7G261100, Prupe.1G475000, Prupe.2G060000, Prupe.3G269600, Prupe.7G247600, Prupe.6G341500, Prupe.2G206400, Prupe.2G215600, Prupe.1G083400,
Prupe.4G036600, Prupe.3G054000, Prupe.4G064800, Prupe.3G200500, Prupe.8G065900, Prupe.6G069500, Prupe.3G124000, Prupe.6G226400, Prupe.4G105100, Prupe.2G170000, Prupe.6G251700, Prupe.1G320200, Prupe.6G266600, Prupe.6G256300, Prupe.4G024200, Prupe.5G121700, Prupe.6G109800, Prupe.3G094100, Prupe.2G116800, Prupe.1G362900, Prupe.4G108500, Prupe.1G371100, Prupe.3G004400, Prupe.8G085000, Prupe.5G138200,
Prupe.6G209900, Prupe.7G209600, Prupe.8G244000, Prupe.3G279400, Prupe.5G061400, Prupe.1G421900, Prupe.5G183900, Prupe.6G141800, Prupe.2G003700, Prupe.4G227500, Prupe.4G148200, Prupe.8G217700, Prupe.2G065300, Prupe.1G248900, Prupe.8G085200, Prupe.4G123500, Prupe.1G551300, Prupe.6G152000, Prupe.1G483600, Prupe.2G293700, Prupe.8G249800, Prupe.2G303000, Prupe.2G237000, Prupe.2G292100, Prupe.1G247700,
Prupe.5G033500, Prupe.6G329800, Prupe.6G115200, Prupe.8G033000, Prupe.7G250800, Prupe.8G000400, Prupe.1G167700, Prupe.8G049000, Prupe.3G305700, Prupe.8G045000, Prupe.6G147900, Prupe.1G424300, Prupe.2G021300, Prupe.2G143900, Prupe.6G162000, Prupe.5G104400, Prupe.6G051100, Prupe.8G252700, Prupe.3G054900, Prupe.2G088200, Prupe.2G015000, Prupe.7G003800, Prupe.6G002300, Prupe.4G218300, Prupe.2G281700,
Prupe.7G118700, Prupe.3G091400, Prupe.5G030200, Prupe.2G100700, Prupe.3G240200, Prupe.1G087900, Prupe.8G213600, Prupe.4G059000, Prupe.7G169600, Prupe.7G109700, Prupe.2G289300, Prupe.2G095000, Prupe.3G212000, Prupe.1G221900, Prupe.1G043400, Prupe.2G043400, Prupe.8G001200, Prupe.8G216100, Prupe.8G229300, Prupe.8G270300, Prupe.3G172800, Prupe.3G151800, Prupe.8G103400, Prupe.1G244200, Prupe.7G244800,
Prupe.4G066600, Prupe.5G072100, Prupe.6G339700, Prupe.2G127500, Prupe.1G361400, Prupe.3G191700, Prupe.4G264500, Prupe.2G119600, Prupe.1G366100, Prupe.7G178900, Prupe.6G257800, Prupe.3G062600, Prupe.8G230700, Prupe.7G111800, Prupe.1G124800, Prupe.6G321300, Prupe.1G572900, Prupe.1G567400, Prupe.3G096000, Prupe.1G179300, Prupe.2G022000, Prupe.1G263800, Prupe.1G016100, Prupe.4G026200, Prupe.8G127700,
Prupe.3G158700, Prupe.6G074400, Prupe.7G187700, Prupe.6G053300, Prupe.4G207600, Prupe.4G257000, Prupe.1G180400, Prupe.6G024300, Prupe.6G176100, Prupe.8G142400, Prupe.6G110300, Prupe.1G583700, Prupe.5G238000, Prupe.3G281000, Prupe.6G103900, Prupe.1G105500, Prupe.5G227900, Prupe.8G196800, Prupe.7G131400, Prupe.4G011400, Prupe.1G506300, Prupe.1G297600, Prupe.1G492100, Prupe.7G119400, Prupe.4G101300,
Prupe.5G075700, Prupe.8G207400, Prupe.6G361900, Prupe.6G130000, Prupe.8G024200, Prupe.1G081500, Prupe.7G004800, Prupe.6G324900, Prupe.7G002300, Prupe.4G112400, Prupe.8G037900, Prupe.1G381000, Prupe.1G046700, Prupe.2G321000, Prupe.6G184700, Prupe.1G480200, Prupe.1G086100, Prupe.2G236000, Prupe.2G115500, Prupe.8G066200, Prupe.3G058500, Prupe.1G230300, Prupe.2G000600, Prupe.2G003300, Prupe.2G044700,
Prupe.8G067800, Prupe.1G071700, Prupe.4G085500, Prupe.1G031900, Prupe.1G564600, Prupe.7G195300, Prupe.7G122600, Prupe.7G257100, Prupe.3G234100, Prupe.4G189500, Prupe.6G178800, Prupe.1G144200, Prupe.2G212600, Prupe.1G440200, Prupe.1G344700, Prupe.5G017200, Prupe.4G021800, Prupe.4G120200, Prupe.5G055600, Prupe.2G055800, Prupe.6G308900, Prupe.1G366700, Prupe.5G179400, Prupe.8G231400, Prupe.2G181400,
Prupe.1G523500, Prupe.4G206800, Prupe.1G275700, Prupe.4G253900, Prupe.1G100900, Prupe.1G494100, Prupe.2G253000, Prupe.1G209500, Prupe.1G021400, Prupe.1G222500, Prupe.1G381200, Prupe.2G179400, Prupe.1G469500, Prupe.4G063500, Prupe.8G105400, Prupe.2G020700, Prupe.6G250700, Prupe.7G203700, Prupe.1G415200, Prupe.1G248300, Prupe.1G235400, Prupe.8G269000, Prupe.1G012300, Prupe.1G286000, Prupe.6G029600,
Prupe.2G101200, Prupe.1G359700, Prupe.7G098000, Prupe.7G005900, Prupe.7G216300, Prupe.5G241600, Prupe.8G197000, Prupe.6G185900, Prupe.3G015400, Prupe.3G161300, Prupe.8G113400, Prupe.8G003200, Prupe.2G052900, Prupe.2G044600, Prupe.1G171000, Prupe.8G090600, Prupe.6G000400, Prupe.1G206800, Prupe.5G025900, Prupe.4G014900, Prupe.6G072900, Prupe.3G154000, Prupe.1G105200, Prupe.1G267300, Prupe.1G018100,
Prupe.5G032300, Prupe.2G192100, Prupe.2G100100, Prupe.7G086300, Prupe.8G204800, Prupe.4G214900, Prupe.2G046000, Prupe.1G556800, Prupe.8G034700, Prupe.6G228200, Prupe.8G149800, Prupe.5G233800, Prupe.8G025800, Prupe.7G267900, Prupe.5G076100, Prupe.2G240500, Prupe.1G413500, Prupe.1G069300, Prupe.6G047500, Prupe.1G242400, Prupe.8G124900, Prupe.1G463200, Prupe.1G142600, Prupe.1G302200, Prupe.4G288400,
Prupe.4G137500, Prupe.2G200100, Prupe.1G023300, Prupe.3G069900, Prupe.3G038900, Prupe.3G245100, Prupe.2G221100, Prupe.3G004500, Prupe.8G102700, Prupe.1G555400, Prupe.2G147800, Prupe.3G014500, Prupe.1G317500, Prupe.3G097100, Prupe.7G160800, Prupe.2G302500, Prupe.8G041200, Prupe.7G197100, Prupe.8G197600, Prupe.8G136500, Prupe.2G267200, Prupe.7G060200, Prupe.1G228900, Prupe.2G305800, Prupe.1G445600,
Prupe.8G010600, Prupe.1G024200, Prupe.2G103200, Prupe.2G244200, Prupe.1G046800, Prupe.1G462400, Prupe.5G075400, Prupe.1G281600, Prupe.7G254700, Prupe.2G059700, Prupe.7G062100, Prupe.7G213800, Prupe.2G153300, Prupe.1G519800, Prupe.1G391300, Prupe.1G398600, Prupe.5G074500, Prupe.1G547900, Prupe.6G267300, Prupe.4G034300, Prupe.8G036400, Prupe.7G004700, Prupe.3G156000, Prupe.1G067800, Prupe.5G193100,
Prupe.7G154000, Prupe.7G182800, Prupe.4G010700, Prupe.6G011000, Prupe.2G030000, Prupe.1G453000, Prupe.7G089900, Prupe.7G121400, Prupe.4G139800, Prupe.4G088400, Prupe.1G312500, Prupe.6G298700, Prupe.1G337100, Prupe.4G162500, Prupe.8G167500, Prupe.6G110100, Prupe.8G023200, Prupe.2G111300, Prupe.7G247500, Prupe.3G028900, Prupe.8G138100, Prupe.7G012500, Prupe.8G190800, Prupe.5G192500, Prupe.1G207100,
Prupe.4G217300, Prupe.4G259400, Prupe.6G313100, Prupe.3G276400, Prupe.1G047800, Prupe.1G305900, Prupe.8G162400, Prupe.2G196000, Prupe.5G076400, Prupe.3G010400, Prupe.2G174500, Prupe.5G064900, Prupe.5G158600, Prupe.2G067900, Prupe.1G344400, Prupe.8G086700, Prupe.4G223900, Prupe.1G365600, Prupe.1G058000, Prupe.5G095100, Prupe.6G153600, Prupe.1G198200, Prupe.5G013600, Prupe.1G269900, Prupe.1G456000,
Prupe.5G050700, Prupe.3G279300, Prupe.4G190700, Prupe.1G175400, Prupe.1G239500, Prupe.3G145300, Prupe.7G268200, Prupe.1G212500, Prupe.4G068700, Prupe.5G205200, Prupe.7G108800, Prupe.1G355500, Prupe.7G128000, Prupe.4G131800, Prupe.7G241800, Prupe.1G253200, Prupe.4G282200, Prupe.8G189800, Prupe.7G152700, Prupe.6G212200, Prupe.7G114400, Prupe.3G026600, Prupe.4G077200, Prupe.8G255800, Prupe.1G543300,
Prupe.8G243900, Prupe.1G466000, Prupe.6G306400, Prupe.5G086500, Prupe.3G118200, Prupe.7G255200, Prupe.3G246800, Prupe.2G276600, Prupe.1G073600, Prupe.1G385100, Prupe.1G354700, Prupe.2G250300, Prupe.3G234000, Prupe.8G030100, Prupe.1G586400, Prupe.6G134100, Prupe.5G105400, Prupe.7G119100, Prupe.8G068000, Prupe.1G501100, Prupe.1G483500, Prupe.7G112000, Prupe.8G171500, Prupe.3G151000, Prupe.1G515900,
Prupe.3G126000, Prupe.5G167000, Prupe.1G489800, Prupe.2G029300, Prupe.1G538500, Prupe.6G365500, Prupe.5G071400, Prupe.1G534900, Prupe.1G574700, Prupe.4G027800, Prupe.5G216400, Prupe.1G553500, Prupe.6G167500, Prupe.7G190600, Prupe.1G283600, Prupe.1G335100, Prupe.6G069200, Prupe.1G531400, Prupe.8G088700, Prupe.1G134300, Prupe.2G318300, Prupe.4G137600, Prupe.6G054700, Prupe.6G010200, Prupe.1G517700,
Prupe.1G289200, Prupe.6G168200, Prupe.2G166800, Prupe.3G187800, Prupe.4G286300, Prupe.2G302200, Prupe.8G192600, Prupe.6G121200, Prupe.3G011200, Prupe.1G035400, Prupe.2G120000, Prupe.2G046200, Prupe.1G108700, Prupe.8G192000, Prupe.7G156800, Prupe.4G036500, Prupe.1G167500, Prupe.8G230600, Prupe.8G091600, Prupe.3G045100, Prupe.5G101600, Prupe.5G133100, Prupe.4G273500, Prupe.3G061600, Prupe.6G096300,
Prupe.7G217800, Prupe.2G151600, Prupe.2G229000, Prupe.6G171800, Prupe.6G338500, Prupe.6G210100, Prupe.1G242300, Prupe.3G114500, Prupe.6G239700, Prupe.8G143600, Prupe.6G059000, Prupe.5G206600, Prupe.1G373300, Prupe.2G211600, Prupe.1G233900, Prupe.6G169300, Prupe.6G222700, Prupe.4G047200, Prupe.1G176900, Prupe.4G012100, Prupe.7G147200, Prupe.8G051700, Prupe.4G235700, Prupe.1G464300, Prupe.2G158500,
Prupe.5G031500, Prupe.1G389000, Prupe.6G279600, Prupe.2G319300, Prupe.1G449700, Prupe.6G178900, Prupe.3G278000, Prupe.2G317100, Prupe.1G491200, Prupe.1G201600, Prupe.1G230400, Prupe.3G238700, Prupe.8G109500, Prupe.2G112300, Prupe.4G141800, Prupe.8G209600, Prupe.3G066400, Prupe.7G001800, Prupe.7G210300, Prupe.8G009400, Prupe.2G239900, Prupe.5G124600, Prupe.7G102500, Prupe.3G150900, Prupe.6G335300
